Chondroitin sulfate biosynthesis in Lepeophtheirus salmonis

Class: Glycan metabolism. Proteins placed by automatic annotation (unreviewed entries).

Member: protein xylosyltransferase (EC 2.4.2.26). Genes: LSAA_1297 (A0A7R8CHA2)
  L-seryl-[protein] + UDP-alpha-D-xylose = 3-O-(beta-D-xylosyl)-L-seryl-[protein] + UDP + H(+) [RHEA:50192]
